A KEGG organism pathway
Organism: Xanthomonas vesicatoria (Prokaryotes > Bacteria > other Gammaproteobacteria > Xanthomonas)
The steps and any description are KEGG's general ones. This genome's genes are matched to them by orthology.

Genes:
BJD12_17775: DNA-directed RNA polymerase subunit beta [K03043; EC 2.7.7.6]
BJD12_17780: DNA-directed RNA polymerase subunit beta' [K03046; EC 2.7.7.6]
BJD12_17930: DNA-directed RNA polymerase subunit alpha [K03040; EC 2.7.7.6]
BJD12_07720: DNA-directed RNA polymerase subunit omega [K03060; EC 2.7.7.6]

This pathway is RNA polymerase - Xanthomonas vesicatoria.
KEGG pathway xve03020
Class: Genetic Information Processing > Transcription
